A KEGG organism pathway
Organism: Acholeplasma laidlawii (Prokaryotes > Bacteria > Mycoplasmatota > Acholeplasma)
Genes are placed on KEGG's reference pathway by orthology. The organism may not use every step.

## Reactions
* L-Glutamate <=> Ammonia + 2-Oxoglutarate. L-Glutamate + NADP+ + H2O <=> 2-Oxoglutarate + Ammonia + NADPH + H+ (R00248, EC 1.4.1.4). Catalysed by glutamate dehydrogenase (NADP+): ACL_1093.
* L-Glutamine => Ammonia + L-Glutamate. L-Glutamine + H2O <=> L-Glutamate + Ammonia (R00256, EC 6.3.5.5). Catalysed by carbamoyl-phosphate synthase large subunit: ACL_1048.
* L-Glutamine => Carbamoyl phosphate. 2 ATP + L-Glutamine + HCO3- + H2O <=> 2 ADP + Orthophosphate + L-Glutamate + Carbamoyl phosphate (R00575, EC 6.3.5.5). Catalysed by carbamoyl-phosphate synthase large subunit: ACL_1048.
* Pyruvate => L-Alanine. L-Alanine + NAD+ + H2O <=> Pyruvate + Ammonia + NADH + H+ (R00396, EC 1.4.1.1). Catalysed by alanine dehydrogenase: ald (ACL_1095).
* L-Aspartate => L-Asparagine. ATP + L-Aspartate + Ammonia <=> AMP + Diphosphate + L-Asparagine (R00483, EC 6.3.1.1). Catalysed by aspartate--ammonia ligase: asnA (ACL_1228).
* N6-(1,2-Dicarboxyethyl)-AMP => Fumarate. N6-(1,2-Dicarboxyethyl)-AMP <=> Fumarate + AMP (R01083, EC 4.3.2.2). Catalysed by adenylosuccinate lyase: purB (ACL_1332).

This pathway is Alanine, aspartate and glutamate metabolism - Acholeplasma laidlawii.
KEGG pathway acl00250
Class: Metabolism > Amino acid metabolism
